Organism: Homo sapiens
Evidence: text mining, prediction, high-throughput screens or automatic expansion of pathway diagrams; not curated as such by hand

Text-mined or predicted regulation:
- E2F4 (Transcription factor E2F4) regulates transcription of [this gene product] [HTRIdb, PAZAR, DoRothEA confidence D; PMID 17531812]
- Transcription factors without a cited paper, each regulates transcription of [this gene product]: CTCF, EGR1, ESR1, ETS1, FOS, FOXA1, MITF, STAT1, TAL1, TFAP2C [PAZAR, DoRothEA confidence D]; E2F1 [ENCODE-proximal]; GATA3 [HOCOMOCO, PAZAR, DoRothEA confidence C]; RUNX1 [HOCOMOCO, JASPAR, PAZAR, DoRothEA confidence C]

Target: SLC25A24
Identifier: Q6NUK1
Protein name: Mitochondrial adenyl nucleotide antiporter SLC25A24